One subsystem of AGORA2 Cetobacterium somerae ATCC BAA 47401, a genome-scale metabolic model of Cetobacterium somerae ATCC BAA 47401, version 2.01: 6 reactions and 8 genes.

- L-3-Cyanoalanine + L-glutamate + proton <=> gamma-Glutamyl-beta-cyanoalanine + Water in the cytosol. (5-Glutamyl)-peptide:amino-acid 5-glutamyltransferase (EC 2.3.2.2), encoded by g.209858.CDS.191. MetaNetX MNXR74185.
- L-3-Cyanoalanine + L-glutamate + 2 proton => gamma-Glutamyl-3-aminopropiononitrile + Carbon dioxide + Water in the cytosol. (5-Glutamyl)-peptide:amino-acid 5-glutamyltransferase (EC 2.3.2.2), encoded by g.209858.CDS.191. MetaNetX MNXR79647.
- L-cysteinylglycine + Water => L-cysteine + Glycine in the cytosol. Alanyl Aminopeptidase (Cys-Gly) (EC 3.4.11.1, 3.4.11.2, 3.4.11.23, 3.4.13.-, 3.4.13.18), encoded by g.209858.CDS.1764 or g.209858.CDS.503 or g.209858.CDS.1772 or (g.209858.CDS.2715 or g.209858.CDS.2621) or g.209858.CDS.388 or g.209858.CDS.388. Rhea 28786; KEGG R00899; MetaNetX MNXR95828.
- ATP + L-cysteine + L-glutamate => ADP + gamma-L-Glutamyl-L-cysteine + proton + hydrogenphosphate in the cytosol. Gamma-Glutamylcysteine Synthetase (EC 6.3.2.2), encoded by g.209858.CDS.1127. Rhea 13288; KEGG R00894; MetaNetX MNXR100074.
- ATP + gamma-L-Glutamyl-L-cysteine + Glycine => ADP + Reduced glutathione + proton + hydrogenphosphate in the cytosol. Glutathione Synthetase (EC 6.3.2.3), encoded by g.209858.CDS.1127. Rhea 13560; KEGG R00497; MetaNetX MNXR100450.
- L-cysteinylglycine + L-glutamate => Reduced glutathione + Water in the cytosol. Gamma-glutamyltransferase (EC 2.3.2.2), encoded by g.209858.CDS.191. MetaNetX MNXR31648.

Subsystem: Glutathione metabolism